4-aminobutanoate degradation in Aspergillus sclerotialis

Class: Amino-acid degradation. Proteins placed by automatic annotation (unreviewed entries).

Member: succinate-semialdehyde dehydrogenase (NAD(+)) (EC 1.2.1.24); succinate-semialdehyde dehydrogenase [NAD(P)(+)] (EC 1.2.1.16); succinate-semialdehyde dehydrogenase (NADP(+)) (EC 1.2.1.79). Genes: PHISCL_04283 (A0A3A2ZPL1)
  succinate semialdehyde + NAD(+) + H2O = succinate + NADH + 2 H(+) [RHEA:13217]
  succinate semialdehyde + NADP(+) + H2O = succinate + NADPH + 2 H(+) [RHEA:13213]
